L-arginine biosynthesis in Flagellimonas eckloniae

Class: Amino-acid biosynthesis. Proteins placed by automatic annotation (unreviewed entries).

Sub-pathway: N(2)-acetyl-L-ornithine from L-glutamate
Step 2 of 4: acetylglutamate kinase (EC 2.7.2.8). Genes: argB (AAY42_14865, A0A0N8WGB5)
  N-acetyl-L-glutamate + ATP = N-acetyl-L-glutamyl 5-phosphate + ADP [RHEA:14629]
Step 3 of 4: N-acetyl-gamma-glutamyl-phosphate reductase (EC 1.2.1.38). Genes: argC (AAY42_14835, A0A0Q0X060)
  N-acetyl-L-glutamate 5-semialdehyde + phosphate + NADP(+) = N-acetyl-L-glutamyl 5-phosphate + NADPH + H(+) [RHEA:21588]

Sub-pathway: carbamoyl phosphate from bicarbonate
Step 1 of 1: carbamoyl-phosphate synthase (glutamine-hydrolyzing) (EC 6.3.5.5). Genes: carA (AAY42_16210, A0A0Q1CJR7)
  hydrogencarbonate + L-glutamine + 2 ATP + H2O = carbamoyl phosphate + L-glutamate + 2 ADP + phosphate + 2 H(+) [RHEA:18633]
  L-glutamine + H2O = L-glutamate + NH4(+) [RHEA:15889]

Sub-pathway: L-arginine from L-ornithine and carbamoyl phosphate
Step 3 of 3: argininosuccinate lyase (EC 4.3.2.1). Genes: argH (AAY42_14880, A0A0Q0XJE8)
  2-(N(omega)-L-arginino)succinate = fumarate + L-arginine [RHEA:24020]

Not placed at a step:
Member: N-succinylornithine carbamoyltransferase (EC 2.1.3.11). Genes: argF' (AAY42_14860, A0A0Q1BK40)
  N(2)-succinyl-L-ornithine + carbamoyl phosphate = N(2)-succinyl-L-citrulline + phosphate + H(+) [RHEA:25884]
Other members. Genes: AAY42_14830 (A0A0Q1DPX5)
